Vibrio_splendidus_S43_bc38_testmultiplegenomes (TheMEMOLab/SalmonMicrobialGenomeAtlas_SMGA): Beta-alanine metabolism
Organism: Vibrio splendidus
3 reactions and 4 genes.

- 4-Aminobutanal + Water + Nicotinamide adenine dinucleotide => 4-Aminobutanoate + 2 proton + Nicotinamide adenine dinucleotide - reduced in the cytosol. Aminobutyraldehyde Dehydrogenase (EC 1.2.1.-, 1.2.1.19, 1.2.1.3), encoded by Vibrio_splendidus_S43_bc38__testmultiplegenomes.RAST.CDS.4402 or Vibrio_splendidus_S43_bc38__testmultiplegenomes.RAST.CDS.1321 or Vibrio_splendidus_S43_bc38__testmultiplegenomes.RAST.CDS.4035 or Vibrio_splendidus_S43_bc38__testmultiplegenomes.RAST.CDS.4068.
- 4-Aminobutanal + Water + Nicotinamide adenine dinucleotide phosphate <=> 4-Aminobutanoate + 2 proton + Nicotinamide adenine dinucleotide phosphate - reduced in the cytosol. 4-Aminobutyraldehyde:nad[c]+ oxidoreductase, encoded by Vibrio_splendidus_S43_bc38__testmultiplegenomes.RAST.CDS.4068 or Vibrio_splendidus_S43_bc38__testmultiplegenomes.RAST.CDS.4402 or Vibrio_splendidus_S43_bc38__testmultiplegenomes.RAST.CDS.1321 or Vibrio_splendidus_S43_bc38__testmultiplegenomes.RAST.CDS.4035.
- beta-Aminopropion aldehyde + Water + Nicotinamide adenine dinucleotide => beta-alanine + 2 proton + Nicotinamide adenine dinucleotide - reduced in the cytosol. Beta-Aminopropion Aldehyde:NAD+ Oxidoreductase, encoded by Vibrio_splendidus_S43_bc38__testmultiplegenomes.RAST.CDS.4402 or Vibrio_splendidus_S43_bc38__testmultiplegenomes.RAST.CDS.1321 or Vibrio_splendidus_S43_bc38__testmultiplegenomes.RAST.CDS.4035 or Vibrio_splendidus_S43_bc38__testmultiplegenomes.RAST.CDS.4068.